Organism: Tripterygium wilfordii
Source: MapMan bin assignment (PLAZA 5.0)

Genes assigned to this bin (1):
- TWI81G0697

MapMan bin: RNA processing > RNA 3'-end processing > mRNA polyadenylation > Cleavage Stimulatory Factor (CstF) complex > component CstF50
Identifier: 16.3.1.3.3
Parent bin: RNA processing > RNA 3'-end processing > mRNA polyadenylation > Cleavage Stimulatory Factor (CstF) complex
